Organism: Rhodovarius crocodyli. Proteins placed by automatic annotation (unreviewed entries).

Member: anhydro-N-acetylmuramic acid kinase (EC 2.7.1.170). Genes: anmK (EOD42_17110, A0A437MCD5)
  1,6-anhydro-N-acetyl-beta-muramate + ATP + H2O = N-acetyl-D-muramate 6-phosphate + ADP + H(+) [RHEA:24952]

Pathway: peptidoglycan recycling (cell wall biogenesis) in Rhodovarius crocodyli.
